External stimuli response > symbiont > symbiosis signalling pathway > LysM receptor kinase (NFR1/LYK3)
Calamus simplicifolius, MapMan bin assignment (PLAZA 5.0)

Identifier: 26.10.1.1
Parent bin: External stimuli response > symbiont > symbiosis signalling pathway

Genes assigned to this bin (2):
- CALSI_Maker00036004
- CALSI_Maker00022617
